One subsystem of AGORA2 Lactobacillus rhamnosus ERR2221226, a genome-scale metabolic model of Lactobacillus rhamnosus ERR2221226, version 2.01: 105 reactions and 8 genes.
Reactions are grouped by the subsystem they have in other AGORA2 strains.

reaction | equation | compartment | EC | gene rule | PMID
10-methyl-undecanoyl-ACPmalonyl-[acyl-carrier-protein] C-acyltransferase (decarboxylating) | 10-methyl-undecanoyl-ACP + H+ + Malonyl-[acyl-carrier protein] → 12-methyl-3-oxo-tridecanoyl-ACP + acyl carrier protein + CO2 | cytoplasm | 2.3.1.41 | ERR2221226.contigs.RAST.CDS.251 and ERR2221226.contigs.RAST.CDS.256 | -
12-methyl-3-oxo-tridecanoyl-ACPNADP+ oxidoreductase | 12-methyl-3-oxo-tridecanoyl-ACP + H+ + NADPH ⇌ 12-methyl-3-hydroxy-tridecanoyl-ACP + NADP+ | cytoplasm | 1.1.1.100 | ERR2221226.contigs.RAST.CDS.1654 or ERR2221226.contigs.RAST.CDS.1662 or ERR2221226.contigs.RAST.CDS.255 or ERR2221226.contigs.RAST.CDS.1054 or ERR2221226.contigs.RAST.CDS.14 | -
12-methyl-tridecanoyl-ACPmalonyl-[acyl-carrier-protein] C-acyltransferase (decarboxylating) | 12-methyl-tridecanoyl-ACP + H+ + Malonyl-[acyl-carrier protein] → 14-methyl-3-oxo-pentadecanoyl-ACP + acyl carrier protein + CO2 | cytoplasm | 2.3.1.41 | ERR2221226.contigs.RAST.CDS.251 and ERR2221226.contigs.RAST.CDS.256 | -
14-methyl-3-oxo-pentadecanoyl-ACPNADP+ oxidoreductase | 14-methyl-3-oxo-pentadecanoyl-ACP + H+ + NADPH ⇌ 14-methyl-3-hydroxy-pentadecanoyl-ACP + NADP+ | cytoplasm | 1.1.1.100 | ERR2221226.contigs.RAST.CDS.1662 or ERR2221226.contigs.RAST.CDS.1654 or ERR2221226.contigs.RAST.CDS.14 or ERR2221226.contigs.RAST.CDS.255 or ERR2221226.contigs.RAST.CDS.1054 | -
2-methylpropionyl-ACPmalonyl-[acyl-carrier-protein] C-acyltransferase (decarboxylating) | 2-methylpropionyl-ACP,isobutyryl-ACP + H+ + Malonyl-[acyl-carrier protein] → 4-methyl-3-oxo-pentanoyl-ACP + acyl carrier protein + CO2 | cytoplasm | 2.3.1.41 | ERR2221226.contigs.RAST.CDS.256 and ERR2221226.contigs.RAST.CDS.251 | -
4-methyl-3-oxo-pentanoyl-ACPNADP+ oxidoreductase | 4-methyl-3-oxo-pentanoyl-ACP + H+ + NADPH ⇌ 4-methyl-3-hydroxy-pentanoyl-ACP + NADP+ | cytoplasm | 1.1.1.100 | ERR2221226.contigs.RAST.CDS.1654 or ERR2221226.contigs.RAST.CDS.1662 or ERR2221226.contigs.RAST.CDS.1054 or ERR2221226.contigs.RAST.CDS.255 or ERR2221226.contigs.RAST.CDS.14 | -
3-methylbutanoyl-ACPmalonyl-[acyl-carrier-protein] C-acyltransferase (decarboxylating) | 3-methylbutanoyl-ACP,isovaleryl-ACP + H+ + Malonyl-[acyl-carrier protein] → 5-methyl-3-oxo-hexanoyl-ACP + acyl carrier protein + CO2 | cytoplasm | 2.3.1.41 | ERR2221226.contigs.RAST.CDS.251 and ERR2221226.contigs.RAST.CDS.256 | -
5-methyl-3-oxo-hexanoyl-ACPNADP+ oxidoreductase | 5-methyl-3-oxo-hexanoyl-ACP + H+ + NADPH ⇌ 5-methyl-3-hydroxy-hexanoyl-ACP + NADP+ | cytoplasm | 1.1.1.100 | ERR2221226.contigs.RAST.CDS.1654 or ERR2221226.contigs.RAST.CDS.1662 or ERR2221226.contigs.RAST.CDS.1054 or ERR2221226.contigs.RAST.CDS.255 or ERR2221226.contigs.RAST.CDS.14 | -
5-methyl-3-hydroxy-hexanoyl-ACP hydro-lyase | 5-methyl-3-hydroxy-hexanoyl-ACP → 5-methyl-trans-hex-2-enoyl-ACP + H2O | cytoplasm | 4.2.1.59 | - | -
5mthex2eACP[c][e]:nad[c]P+ oxidoreductase (A-specific) | 5-methyl-trans-hex-2-enoyl-ACP + H+ + NADPH → 5-methyl-hexanoyl-ACP + NADP+ | cytoplasm | 1.3.1.10 | - | -
5-methyl-hexanoyl-ACPmalonyl-[acyl-carrier-protein] C-acyltransferase (decarboxylating) | 5-methyl-hexanoyl-ACP + H+ + Malonyl-[acyl-carrier protein] → 7-methyl-3-oxo-octanoyl-ACP + acyl carrier protein + CO2 | cytoplasm | 2.3.1.41 | ERR2221226.contigs.RAST.CDS.256 and ERR2221226.contigs.RAST.CDS.251 | -
7-methyl-3-oxo-octanoyl-ACPNADP+ oxidoreductase | 7-methyl-3-oxo-octanoyl-ACP + H+ + NADPH ⇌ 7-methyl-3-hydroxy-octanoyl-ACP + NADP+ | cytoplasm | 1.1.1.100 | ERR2221226.contigs.RAST.CDS.1654 or ERR2221226.contigs.RAST.CDS.1662 or ERR2221226.contigs.RAST.CDS.1054 or ERR2221226.contigs.RAST.CDS.255 or ERR2221226.contigs.RAST.CDS.14 | -
7-methyl-3-hydroxy-octanoyl-ACP hydro-lyase | 7-methyl-3-hydroxy-octanoyl-ACP → 7-methyl-trans-oct-2-enoyl-ACP + H2O | cytoplasm | 4.2.1.59 | - | -
7mtoct2eACP[c][e]:nad[c]P+ oxidoreductase (A-specific) | 7-methyl-trans-oct-2-enoyl-ACP + H+ + NADPH → 7-methyl-octanoyl-ACP + NADP+ | cytoplasm | 1.3.1.10 | - | -
7-methyl-octanoyl-ACPmalonyl-[acyl-carrier-protein] C-acyltransferase (decarboxylating) | 7-methyl-octanoyl-ACP + H+ + Malonyl-[acyl-carrier protein] → 9-methyl-3-oxo-decanoyl-ACP + acyl carrier protein + CO2 | cytoplasm | 2.3.1.41 | ERR2221226.contigs.RAST.CDS.256 and ERR2221226.contigs.RAST.CDS.251 | -
9-methyl-3-oxo-decanoyl-ACPNADP+ oxidoreductase | 9-methyl-3-oxo-decanoyl-ACP + H+ + NADPH ⇌ 9-methyl-3-hydroxy-decanoyl-ACP + NADP+ | cytoplasm | 1.1.1.100 | ERR2221226.contigs.RAST.CDS.1054 or ERR2221226.contigs.RAST.CDS.255 or ERR2221226.contigs.RAST.CDS.14 or ERR2221226.contigs.RAST.CDS.1654 or ERR2221226.contigs.RAST.CDS.1662 | -
9-methyl-3-hydroxy-decanoyl-ACP hydro-lyase | 9-methyl-3-hydroxy-decanoyl-ACP → 9-methyl-trans-dec-2-enoyl-ACP + H2O | cytoplasm | 4.2.1.59 | - | -
9-methyl-trans-dec-2-enoyl-ACPNAD+ oxidoreductase (A-specific) | 9-methyl-trans-dec-2-enoyl-ACP + H+ + NADH → 9-methyl-decanoyl-ACP + NAD+ | cytoplasm | 1.3.1.9 | - | -
9-methyl-decanoyl-ACPmalonyl-[acyl-carrier-protein] C-acyltransferase (decarboxylating) | 9-methyl-decanoyl-ACP + H+ + Malonyl-[acyl-carrier protein] → 11-methyl-3-oxo-dodecanoyl-ACP + acyl carrier protein + CO2 | cytoplasm | 2.3.1.41 | ERR2221226.contigs.RAST.CDS.251 and ERR2221226.contigs.RAST.CDS.256 | -
11-methyl-3-oxo-dodecanoyl-ACPNADP+ oxidoreductase | 11-methyl-3-oxo-dodecanoyl-ACP + H+ + NADPH ⇌ 11-methyl-3-hydroxy-dodecanoyl-ACP + NADP+ | cytoplasm | 1.1.1.100 | ERR2221226.contigs.RAST.CDS.14 or ERR2221226.contigs.RAST.CDS.1054 or ERR2221226.contigs.RAST.CDS.255 or ERR2221226.contigs.RAST.CDS.1662 or ERR2221226.contigs.RAST.CDS.1654 | -
11-methyl-3-hydroxy-dodecanoyl-ACP hydro-lyase | 11-methyl-3-hydroxy-dodecanoyl-ACP → 11-methyl-trans-dodec-2-enoyl-ACP + H2O | cytoplasm | 4.2.1.59 | - | -
11-methyl-trans-dodec-2-enoyl-ACPNAD+ oxidoreductase (A-specific) | 11-methyl-trans-dodec-2-enoyl-ACP + H+ + NADH → 11-methyl-dodecanoyl-ACP + NAD+ | cytoplasm | 1.3.1.9 | - | -
11-methyl-dodecanoyl-ACPmalonyl-[acyl-carrier-protein] C-acyltransferase (decarboxylating) | 11-methyl-dodecanoyl-ACP + H+ + Malonyl-[acyl-carrier protein] → 13-methyl-3-oxo-tetra-decanoyl-ACP + acyl carrier protein + CO2 | cytoplasm | 2.3.1.41 | ERR2221226.contigs.RAST.CDS.256 and ERR2221226.contigs.RAST.CDS.251 | -
13-methyl-3-oxo-tetra-decanoyl-ACPNADP+ oxidoreductase | 13-methyl-3-oxo-tetra-decanoyl-ACP + H+ + NADPH ⇌ 13-methyl-3-hydroxy-tetra-decanoyl-ACP + NADP+ | cytoplasm | 1.1.1.100 | ERR2221226.contigs.RAST.CDS.14 or ERR2221226.contigs.RAST.CDS.1054 or ERR2221226.contigs.RAST.CDS.255 or ERR2221226.contigs.RAST.CDS.1662 or ERR2221226.contigs.RAST.CDS.1654 | -
13-methyl-3-hydroxy-tetra-decanoyl-ACP hydro-lyase | 13-methyl-3-hydroxy-tetra-decanoyl-ACP → 13-methyl-trans-tetra-dec-2-enoyl-ACP + H2O | cytoplasm | 4.2.1.59 | - | -
13-methyl-trans-tetra-dec-2-enoyl-ACPNAD+ oxidoreductase (A-specific) | 13-methyl-trans-tetra-dec-2-enoyl-ACP + H+ + NADH → 13-methyl-tetra-decanoyl-ACP + NAD+ | cytoplasm | 1.3.1.9 | - | -
13-methyl-tetra-decanoyl-ACPmalonyl-[acyl-carrier-protein] C-acyltransferase (decarboxylating) | 13-methyl-tetra-decanoyl-ACP + H+ + Malonyl-[acyl-carrier protein] → 15-methyl-3-oxo-hexa-decanoyl-ACP + acyl carrier protein + CO2 | cytoplasm | 2.3.1.41 | ERR2221226.contigs.RAST.CDS.251 and ERR2221226.contigs.RAST.CDS.256 | -
15-methyl-3-oxo-hexa-decanoyl-ACPNADP+ oxidoreductase | 15-methyl-3-oxo-hexa-decanoyl-ACP + H+ + NADPH ⇌ 15-methyl-3-hydroxy-hexa-decanoyl-ACP + NADP+ | cytoplasm | 1.1.1.100 | ERR2221226.contigs.RAST.CDS.1654 or ERR2221226.contigs.RAST.CDS.1662 or ERR2221226.contigs.RAST.CDS.1054 or ERR2221226.contigs.RAST.CDS.255 or ERR2221226.contigs.RAST.CDS.14 | -
15-methyl-3-hydroxy-hexa-decanoyl-ACP hydro-lyase | 15-methyl-3-hydroxy-hexa-decanoyl-ACP → 15-methyl-trans-hexa-dec-2-enoyl-ACP + H2O | cytoplasm | 4.2.1.59 | - | -
15mtpalm2eACP[c][e]:nad[c]P+ oxidoreductase (A-specific) | 15-methyl-trans-hexa-dec-2-enoyl-ACP + H+ + NADPH → 15-methyl-hexa-decanoyl-ACP + NADP+ | cytoplasm | 1.3.1.10 | - | -
4-methyl-3-oxo-hexanoyl-ACPmalonyl-[acyl-carrier-protein] C-acyltransferase (decarboxylating) | 2-methylbutanoyl-ACP,2-methylbutyryl-ACP + H+ + Malonyl-[acyl-carrier protein] → 4-methyl-3-oxo-hexanoyl-ACP + acyl carrier protein + CO2 | cytoplasm | 2.3.1.41 | ERR2221226.contigs.RAST.CDS.251 and ERR2221226.contigs.RAST.CDS.256 | -
4-methyl-3-oxo-hexanoyl-ACPNADP+ oxidoreductase | 4-methyl-3-oxo-hexanoyl-ACP + H+ + NADPH ⇌ 4-methyl-3-hydroxy-hexanoyl-ACP + NADP+ | cytoplasm | 1.1.1.100 | ERR2221226.contigs.RAST.CDS.1654 or ERR2221226.contigs.RAST.CDS.1662 or ERR2221226.contigs.RAST.CDS.255 or ERR2221226.contigs.RAST.CDS.1054 or ERR2221226.contigs.RAST.CDS.14 | -
4-methyl-3-hydroxy-hexanoyl-ACP hydro-lyase | 4-methyl-3-hydroxy-hexanoyl-ACP → 4-methyl-trans-hex-2-enoyl-ACP + H2O | cytoplasm | 4.2.1.59 | - | -
4mthex2eACP[c][e]:nad[c]P+ oxidoreductase (A-specific) | 4-methyl-trans-hex-2-enoyl-ACP + H+ + NADPH → 4-methyl-hexanoyl-ACP + NADP+ | cytoplasm | 1.3.1.10 | - | -
4-methyl-hexanoyl-ACPmalonyl-[acyl-carrier-protein] C-acyltransferase (decarboxylating) | 4-methyl-hexanoyl-ACP + H+ + Malonyl-[acyl-carrier protein] → 6-methyl-3-oxo-octanoyl-ACP + acyl carrier protein + CO2 | cytoplasm | 2.3.1.41 | ERR2221226.contigs.RAST.CDS.251 and ERR2221226.contigs.RAST.CDS.256 | -
6-methyl-3-oxo-octanoyl-ACPNADP+ oxidoreductase | 6-methyl-3-oxo-octanoyl-ACP + H+ + NADPH ⇌ 6-methyl-3-hydroxy-octanoyl-ACP + NADP+ | cytoplasm | 1.1.1.100 | ERR2221226.contigs.RAST.CDS.1662 or ERR2221226.contigs.RAST.CDS.1654 or ERR2221226.contigs.RAST.CDS.14 or ERR2221226.contigs.RAST.CDS.1054 or ERR2221226.contigs.RAST.CDS.255 | -
6-methyl-3-hydroxy-octanoyl-ACP hydro-lyase | 6-methyl-3-hydroxy-octanoyl-ACP → 6-methyl-trans-oct-2-enoyl-ACP + H2O | cytoplasm | 4.2.1.59 | - | -
6-methyl-trans-oct-2-enoyl-ACPNAD+ oxidoreductase (A-specific) | 6-methyl-trans-oct-2-enoyl-ACP + H+ + NADH → 6-methyl-octanoyl-ACP + NAD+ | cytoplasm | 1.3.1.9 | - | -
6-methyl-octanoyl-ACPmalonyl-[acyl-carrier-protein] C-acyltransferase (decarboxylating) | 6-methyl-octanoyl-ACP + H+ + Malonyl-[acyl-carrier protein] → 8-methyl-3-oxo-decanoyl-ACP + acyl carrier protein + CO2 | cytoplasm | 2.3.1.41 | ERR2221226.contigs.RAST.CDS.251 and ERR2221226.contigs.RAST.CDS.256 | -
8-methyl-3-oxo-decanoyl-ACPNADP+ oxidoreductase | 8-methyl-3-oxo-decanoyl-ACP + H+ + NADPH ⇌ 8-methyl-3-hydroxy-decanoyl-ACP + NADP+ | cytoplasm | 1.1.1.100 | ERR2221226.contigs.RAST.CDS.1662 or ERR2221226.contigs.RAST.CDS.1654 or ERR2221226.contigs.RAST.CDS.14 or ERR2221226.contigs.RAST.CDS.255 or ERR2221226.contigs.RAST.CDS.1054 | -
8-methyl-3-hydroxy-decanoyl-ACP hydro-lyase | 8-methyl-3-hydroxy-decanoyl-ACP → 8-methyl-trans-dec-2-enoyl-ACP + H2O | cytoplasm | 4.2.1.59 | - | -
8-methyl-trans-dec-2-enoyl-ACPNAD+ oxidoreductase (A-specific) | 8-methyl-trans-dec-2-enoyl-ACP + H+ + NADH → 8-methyl-decanoyl-ACP + NAD+ | cytoplasm | 1.3.1.9 | - | -
8-methyl-decanoyl-ACPmalonyl-[acyl-carrier-protein] C-acyltransferase (decarboxylating) | 8-methyl-decanoyl-ACP + H+ + Malonyl-[acyl-carrier protein] → 10-methyl-3-oxo-dodecanoyl-ACP + acyl carrier protein + CO2 | cytoplasm | 2.3.1.41 | ERR2221226.contigs.RAST.CDS.251 and ERR2221226.contigs.RAST.CDS.256 | -
10-methyl-3-oxo-dodecanoyl-ACPNADP+ oxidoreductase | 10-methyl-3-oxo-dodecanoyl-ACP + H+ + NADPH ⇌ 10-methyl-3-hydroxy-dodecanoyl-ACP + NADP+ | cytoplasm | 1.1.1.100 | ERR2221226.contigs.RAST.CDS.1054 or ERR2221226.contigs.RAST.CDS.255 or ERR2221226.contigs.RAST.CDS.14 or ERR2221226.contigs.RAST.CDS.1654 or ERR2221226.contigs.RAST.CDS.1662 | -
10-methyl-3-hydroxy-dodecanoyl-ACP hydro-lyase | 10-methyl-3-hydroxy-dodecanoyl-ACP → 10-methyl-trans-dodec-2-enoyl-ACP + H2O | cytoplasm | 4.2.1.59 | - | -
10mtddec2eACP[c][e]:nad[c]P+ oxidoreductase (A-specific) | 10-methyl-trans-dodec-2-enoyl-ACP + H+ + NADPH → 10-methyl-dodecanoyl-ACP + NADP+ | cytoplasm | 1.3.1.10 | - | -
10-methyl-dodecanoyl-ACPmalonyl-[acyl-carrier-protein] C-acyltransferase (decarboxylating) | 10-methyl-dodecanoyl-ACP + H+ + Malonyl-[acyl-carrier protein] → 12-methyl-3-oxo-tetra-decanoyl-ACP + acyl carrier protein + CO2 | cytoplasm | 2.3.1.41 | ERR2221226.contigs.RAST.CDS.256 and ERR2221226.contigs.RAST.CDS.251 | -
12-methyl-3-oxo-tetra-decanoyl-ACPNADP+ oxidoreductase | 12-methyl-3-oxo-tetra-decanoyl-ACP + H+ + NADPH ⇌ 12-methyl-3-hydroxy-tetra-decanoyl-ACP + NADP+ | cytoplasm | 1.1.1.100 | ERR2221226.contigs.RAST.CDS.14 or ERR2221226.contigs.RAST.CDS.1054 or ERR2221226.contigs.RAST.CDS.255 or ERR2221226.contigs.RAST.CDS.1662 or ERR2221226.contigs.RAST.CDS.1654 | -
12-methyl-3-hydroxy-tetra-decanoyl-ACP hydro-lyase | 12-methyl-3-hydroxy-tetra-decanoyl-ACP → 12-methyl-trans-tetra-dec-2-enoyl-ACP + H2O | cytoplasm | 4.2.1.59 | - | -
12-methyl-trans-tetra-dec-2-enoyl-ACPNAD+ oxidoreductase (A-specific) | 12-methyl-trans-tetra-dec-2-enoyl-ACP + H+ + NADH → 12-methyl-tetra-decanoyl-ACP + NAD+ | cytoplasm | 1.3.1.9 | - | -
12-methyl-tetra-decanoyl-ACPmalonyl-[acyl-carrier-protein] C-acyltransferase (decarboxylating) | 12-methyl-tetra-decanoyl-ACP + H+ + Malonyl-[acyl-carrier protein] → 14-methyl-3-oxo-hexa-decanoyl-ACP + acyl carrier protein + CO2 | cytoplasm | 2.3.1.41 | ERR2221226.contigs.RAST.CDS.256 and ERR2221226.contigs.RAST.CDS.251 | -
14-methyl-3-oxo-hexa-decanoyl-ACPNADP+ oxidoreductase | 14-methyl-3-oxo-hexa-decanoyl-ACP + H+ + NADPH ⇌ 14-methyl-3-hydroxy-hexa-decanoyl-ACP + NADP+ | cytoplasm | 1.1.1.100 | ERR2221226.contigs.RAST.CDS.1654 or ERR2221226.contigs.RAST.CDS.1662 or ERR2221226.contigs.RAST.CDS.255 or ERR2221226.contigs.RAST.CDS.1054 or ERR2221226.contigs.RAST.CDS.14 | -
14-methyl-3-hydroxy-hexa-decanoyl-ACP hydro-lyase | 14-methyl-3-hydroxy-hexa-decanoyl-ACP → 14-methyl-trans-hexa-dec-2-enoyl-ACP + H2O | cytoplasm | 4.2.1.59 | - | -
14mtpalm2eACP[c][e]:nad[c]P+ oxidoreductase (A-specific) | 14-methyl-trans-hexa-dec-2-enoyl-ACP + H+ + NADPH → 14-methyl-hexa-decanoyl-ACP + NADP+ | cytoplasm | 1.3.1.10 | - | -
4-methyl-pentanoyl-ACPmalonyl-[acyl-carrier-protein] C-acyltransferase (decarboxylating) | 4-methyl-pentanoyl-ACP + H+ + Malonyl-[acyl-carrier protein] → 6-methyl-3-oxo-heptanoyl-ACP + acyl carrier protein + CO2 | cytoplasm | 2.3.1.41 | ERR2221226.contigs.RAST.CDS.251 and ERR2221226.contigs.RAST.CDS.256 | -
6-methyl-3-oxo-heptanoyl-ACPNADP+ oxidoreductase | 6-methyl-3-oxo-heptanoyl-ACP + H+ + NADPH ⇌ 6-methyl-3-hydroxy-heptanoyl-ACP + NADP+ | cytoplasm | 1.1.1.100 | ERR2221226.contigs.RAST.CDS.1662 or ERR2221226.contigs.RAST.CDS.1654 or ERR2221226.contigs.RAST.CDS.14 or ERR2221226.contigs.RAST.CDS.255 or ERR2221226.contigs.RAST.CDS.1054 | -
6-methyl-heptanoyl-ACPmalonyl-[acyl-carrier-protein] C-acyltransferase (decarboxylating) | 6-methyl-heptanoyl-ACP + H+ + Malonyl-[acyl-carrier protein] → 8-methyl-3-oxo-nonanoyl-ACP + acyl carrier protein + CO2 | cytoplasm | 2.3.1.41 | ERR2221226.contigs.RAST.CDS.251 and ERR2221226.contigs.RAST.CDS.256 | -
8-methyl-3-oxo-nonanoyl-ACPNADP+ oxidoreductase | 8-methyl-3-oxo-nonanoyl-ACP + H+ + NADPH ⇌ 8-methyl-3-hydroxy-nonanoyl-ACP + NADP+ | cytoplasm | 1.1.1.100 | ERR2221226.contigs.RAST.CDS.1662 or ERR2221226.contigs.RAST.CDS.1654 or ERR2221226.contigs.RAST.CDS.14 or ERR2221226.contigs.RAST.CDS.255 or ERR2221226.contigs.RAST.CDS.1054 | -
8-methyl-nonanoyl-ACPmalonyl-[acyl-carrier-protein] C-acyltransferase (decarboxylating) | 8-methyl-nonanoyl-ACP + H+ + Malonyl-[acyl-carrier protein] → 10-methyl-3-oxo-undecanoyl-ACP + acyl carrier protein + CO2 | cytoplasm | 2.3.1.41 | ERR2221226.contigs.RAST.CDS.256 and ERR2221226.contigs.RAST.CDS.251 | -
10-methyl-3-oxo-undecanoyl-ACPNADP+ oxidoreductase | 10-methyl-3-oxo-undecanoyl-ACP + H+ + NADPH ⇌ 10-methyl-3-hydroxy-undecanoyl-ACP + NADP+ | cytoplasm | 1.1.1.100 | ERR2221226.contigs.RAST.CDS.255 or ERR2221226.contigs.RAST.CDS.1054 or ERR2221226.contigs.RAST.CDS.14 or ERR2221226.contigs.RAST.CDS.1654 or ERR2221226.contigs.RAST.CDS.1662 | -
Fatty-Acid- Coenzyme A Ligase (Tetradecanoate) | ATP + CoA + tetradecanoate (n-C14:0) → AMP + Diphosphate + Tetradecanoyl-CoA (n-C14:0CoA) | cytoplasm | 6.2.1.3 | ERR2221226.contigs.RAST.CDS.521 | -
C160 Fatty Acid Activation | ATP + CoA + Hexadecanoate (n-C16:0) → AMP + Palmitoyl-CoA (n-C16:0CoA) + Diphosphate | cytoplasm | 6.2.1.3 | ERR2221226.contigs.RAST.CDS.521 | -
C180 Fatty Acid Activation | ATP + CoA + octadecanoate (n-C18:0) → AMP + Diphosphate + Stearoyl-CoA (n-C18:0CoA) | cytoplasm | 6.2.1.3 | ERR2221226.contigs.RAST.CDS.521 | -
C181 Fatty Acid Activation | ATP + CoA + octadecenoate (n-C18:1) → AMP + Octadecenoyl-CoA (n-C18:1CoA) + Diphosphate | cytoplasm | 6.2.1.3 | ERR2221226.contigs.RAST.CDS.521 | -
fatty-acid--CoA ligase (ANTEISO15) | ATP + CoA + Fatty acid (Anteiso-C15:0) ⇌ fa4coa,Anteiso-C15:0 CoA Anteisopentadecanoyl-CoA + AMP + Diphosphate | cytoplasm | 6.2.1.3 | ERR2221226.contigs.RAST.CDS.521 | -
fatty-acid--CoA ligase (ANTEISO17) | ATP + CoA + Fatty acid (Anteiso-C17:0) ⇌ fa12coa,Anteiso-C17:0 CoA Anteisoheptadecanoyl-CoA + AMP + Diphosphate | cytoplasm | 6.2.1.3 | ERR2221226.contigs.RAST.CDS.521 | -
fatty-acid--CoA ligase (ISO14) | ATP + CoA + Fatty acid (Iso-C14:0) ⇌ AMP + fa1coa,Iso-C14:0 CoA Isotetradecanoyl-CoA + Diphosphate | cytoplasm | 6.2.1.3 | ERR2221226.contigs.RAST.CDS.521 | -
fatty-acid--CoA ligase (ISO15) | ATP + CoA + Fatty acid (Iso-C15:0) ⇌ AMP + fa3coa,Iso-C15:0 CoA Isopentadecanoyl-CoA + Diphosphate | cytoplasm | 6.2.1.3 | ERR2221226.contigs.RAST.CDS.521 | -
fatty-acid--CoA ligase (ISO16) | ATP + CoA + Fatty acid (iso-C16:0) ⇌ AMP + fa6coa,Iso-C16:0 CoA Isohexadecanoyl-CoA + Diphosphate | cytoplasm | 6.2.1.3 | ERR2221226.contigs.RAST.CDS.521 | -
fatty-acid--CoA ligase (ISO17) | ATP + CoA + Fatty acid (Iso-C17:0) ⇌ AMP + fa11coa, Iso-C17:0 CoA Isoheptadecanoyl-CoA + Diphosphate | cytoplasm | 6.2.1.3 | ERR2221226.contigs.RAST.CDS.521 | -
beta-ketoacyl-ACP synthase | Acetyl-ACP + H+ + Malonyl-[acyl-carrier protein] → acyl carrier protein + Acetoacetyl-ACP + CO2 | cytoplasm | 2.3.1.41 | ERR2221226.contigs.RAST.CDS.251 and ERR2221226.contigs.RAST.CDS.256 | -
3-oxoacyl-[acyl-carrier-protein] reductase (n-C4:0) | Acetoacetyl-ACP + H+ + NADPH ⇌ (3R)-3-Hydroxyacyl-[acyl-carrier protein] + NADP+ | cytoplasm | 1.1.1.100 | ERR2221226.contigs.RAST.CDS.1654 or ERR2221226.contigs.RAST.CDS.1662 or ERR2221226.contigs.RAST.CDS.255 or ERR2221226.contigs.RAST.CDS.1054 or ERR2221226.contigs.RAST.CDS.14 | -
3-hydroxyacyl-[acyl-carrier-protein] dehydratase (n-C4:0) | (3R)-3-Hydroxyacyl-[acyl-carrier protein] → But-2-enoyl-[acyl-carrier protein] + H2O | cytoplasm | 4.2.1.59 | - | -
enoyl-[acyl-carrier-protein] reductase (NADH) (n-C4:0) | But-2-enoyl-[acyl-carrier protein] + H+ + NADH → Butyryl-ACP (n-C4:0ACP) + NAD+ | cytoplasm | 1.3.1.9 | - | -
3-oxoacyl-[acyl-carrier-protein] synthase (n-C6:0) | Butyryl-ACP (n-C4:0ACP) + H+ + Malonyl-[acyl-carrier protein] → 3-Oxohexanoyl-[acyl-carrier protein] + acyl carrier protein + CO2 | cytoplasm | 2.3.1.41 | ERR2221226.contigs.RAST.CDS.251 and ERR2221226.contigs.RAST.CDS.256 | -
3-oxoacyl-[acyl-carrier-protein] reductase (n-C6:0) | 3-Oxohexanoyl-[acyl-carrier protein] + H+ + NADPH ⇌ (R)-3-Hydroxyhexanoyl-[acyl-carrier protein] + NADP+ | cytoplasm | 1.1.1.100 | ERR2221226.contigs.RAST.CDS.1054 or ERR2221226.contigs.RAST.CDS.255 or ERR2221226.contigs.RAST.CDS.14 or ERR2221226.contigs.RAST.CDS.1654 or ERR2221226.contigs.RAST.CDS.1662 | -
3-hydroxyacyl-[acyl-carrier-protein] dehydratase (n-C6:0) | (R)-3-Hydroxyhexanoyl-[acyl-carrier protein] → H2O + trans-Hex-2-enoyl-[acyl-carrier protein] | cytoplasm | 4.2.1.59 | - | -
enoyl-[acyl-carrier-protein] reductase (NADH) (n-C6:0) | H+ + NADH + trans-Hex-2-enoyl-[acyl-carrier protein] → Hexanoyl-ACP (n-C6:0ACP) + NAD+ | cytoplasm | 1.3.1.9 | - | -
3-oxoacyl-[acyl-carrier-protein] synthase (n-C8:0) | H+ + Hexanoyl-ACP (n-C6:0ACP) + Malonyl-[acyl-carrier protein] → 3-Oxooctanoyl-[acyl-carrier protein] + acyl carrier protein + CO2 | cytoplasm | 2.3.1.41 | ERR2221226.contigs.RAST.CDS.251 and ERR2221226.contigs.RAST.CDS.256 | -
3-oxoacyl-[acyl-carrier-protein] reductase (n-C8:0) | 3-Oxooctanoyl-[acyl-carrier protein] + H+ + NADPH ⇌ (R)-3-Hydroxyoctanoyl-[acyl-carrier protein] + NADP+ | cytoplasm | 1.1.1.100 | ERR2221226.contigs.RAST.CDS.1654 or ERR2221226.contigs.RAST.CDS.1662 or ERR2221226.contigs.RAST.CDS.255 or ERR2221226.contigs.RAST.CDS.1054 or ERR2221226.contigs.RAST.CDS.14 | -
3-hydroxyacyl-[acyl-carrier-protein] dehydratase (n-C8:0) | (R)-3-Hydroxyoctanoyl-[acyl-carrier protein] → H2O + trans-Oct-2-enoyl-[acyl-carrier protein] | cytoplasm | 4.2.1.59 | - | -
enoyl-[acyl-carrier-protein] reductase (NADH) (n-C8:0) | H+ + NADH + trans-Oct-2-enoyl-[acyl-carrier protein] → NAD+ + Octanoyl-ACP (n-C8:0ACP) | cytoplasm | 1.3.1.9 | - | -
3-oxoacyl-[acyl-carrier-protein] synthase (n-C10:0) | H+ + Malonyl-[acyl-carrier protein] + Octanoyl-ACP (n-C8:0ACP) → 3-Oxodecanoyl-[acyl-carrier protein] + acyl carrier protein + CO2 | cytoplasm | 2.3.1.41 | ERR2221226.contigs.RAST.CDS.256 and ERR2221226.contigs.RAST.CDS.251 | -
3-oxoacyl-[acyl-carrier-protein] reductase (n-C10:0) | 3-Oxodecanoyl-[acyl-carrier protein] + H+ + NADPH ⇌ (R)-3-Hydroxydecanoyl-[acyl-carrier protein] + NADP+ | cytoplasm | 1.1.1.100 | ERR2221226.contigs.RAST.CDS.1654 or ERR2221226.contigs.RAST.CDS.1662 or ERR2221226.contigs.RAST.CDS.255 or ERR2221226.contigs.RAST.CDS.1054 or ERR2221226.contigs.RAST.CDS.14 | -
3-hydroxyacyl-[acyl-carrier-protein] dehydratase (n-C10:0) | (R)-3-Hydroxydecanoyl-[acyl-carrier protein] → H2O + trans-Dec-2-enoyl-[acyl-carrier protein] | cytoplasm | 4.2.1.59 | - | -
enoyl-[acyl-carrier-protein] reductase (NADH) (n-C10:0) | H+ + NADH + trans-Dec-2-enoyl-[acyl-carrier protein] → Decanoyl-ACP (n-C10:0ACP) + NAD+ | cytoplasm | 1.3.1.9 | - | -
3-oxoacyl-[acyl-carrier-protein] synthase (n-C12:0) | Decanoyl-ACP (n-C10:0ACP) + H+ + Malonyl-[acyl-carrier protein] → 3-Oxododecanoyl-[acyl-carrier protein] + acyl carrier protein + CO2 | cytoplasm | 2.3.1.41 | ERR2221226.contigs.RAST.CDS.251 and ERR2221226.contigs.RAST.CDS.256 | -
3-oxoacyl-[acyl-carrier-protein] reductase (n-C12:0) | 3-Oxododecanoyl-[acyl-carrier protein] + H+ + NADPH ⇌ (R)-3-Hydroxydodecanoyl-[acyl-carrier protein] + NADP+ | cytoplasm | 1.1.1.100 | ERR2221226.contigs.RAST.CDS.1654 or ERR2221226.contigs.RAST.CDS.1662 or ERR2221226.contigs.RAST.CDS.1054 or ERR2221226.contigs.RAST.CDS.255 or ERR2221226.contigs.RAST.CDS.14 | -
3-hydroxyacyl-[acyl-carrier-protein] dehydratase (n-C12:0) | (R)-3-Hydroxydodecanoyl-[acyl-carrier protein] → H2O + trans-Dodec-2-enoyl-[acyl-carrier protein] | cytoplasm | 4.2.1.59 | - | -
enoyl-[acyl-carrier-protein] reductase (NADH) (n-C12:0) | H+ + NADH + trans-Dodec-2-enoyl-[acyl-carrier protein] → Dodecanoyl-ACP (n-C12:0ACP) + NAD+ | cytoplasm | 1.3.1.9 | - | -
3-oxoacyl-[acyl-carrier-protein] synthase (n-C14:0) | Dodecanoyl-ACP (n-C12:0ACP) + H+ + Malonyl-[acyl-carrier protein] → 3-Oxotetradecanoyl-[acyl-carrier protein] + acyl carrier protein + CO2 | cytoplasm | 2.3.1.41 | ERR2221226.contigs.RAST.CDS.251 and ERR2221226.contigs.RAST.CDS.256 | -
3-oxoacyl-[acyl-carrier-protein] reductase (n-C14:0) | 3-Oxotetradecanoyl-[acyl-carrier protein] + H+ + NADPH ⇌ (R)-3-Hydroxytetradecanoyl-[acyl-carrier protein] + NADP+ | cytoplasm | 1.1.1.100 | ERR2221226.contigs.RAST.CDS.1054 or ERR2221226.contigs.RAST.CDS.255 or ERR2221226.contigs.RAST.CDS.14 or ERR2221226.contigs.RAST.CDS.1654 or ERR2221226.contigs.RAST.CDS.1662 | -
3-hydroxyacyl-[acyl-carrier-protein] dehydratase (n-C14:0) | (R)-3-Hydroxytetradecanoyl-[acyl-carrier protein] → H2O + trans-Tetradec-2-enoyl-[acyl-carrier protein] | cytoplasm | 4.2.1.59 | - | -
enoyl-[acyl-carrier-protein] reductase (NADH) (n-C14:0) | H+ + NADH + trans-Tetradec-2-enoyl-[acyl-carrier protein] → Myristoyl-ACP (n-C14:0ACP) + NAD+ | cytoplasm | 1.3.1.9 | - | -
3-oxoacyl-[acyl-carrier-protein] synthase (n-C16:0) | H+ + Malonyl-[acyl-carrier protein] + Myristoyl-ACP (n-C14:0ACP) → 3-Oxohexadecanoyl-[acyl-carrier protein] + acyl carrier protein + CO2 | cytoplasm | 2.3.1.41 | ERR2221226.contigs.RAST.CDS.251 and ERR2221226.contigs.RAST.CDS.256 | -
3-oxoacyl-[acyl-carrier-protein] reductase (n-C16:0) | 3-Oxohexadecanoyl-[acyl-carrier protein] + H+ + NADPH ⇌ R-3-hydroxypalmitoyl-[acyl-carrier protein] + NADP+ | cytoplasm | 1.1.1.100 | ERR2221226.contigs.RAST.CDS.14 or ERR2221226.contigs.RAST.CDS.1054 or ERR2221226.contigs.RAST.CDS.255 or ERR2221226.contigs.RAST.CDS.1662 or ERR2221226.contigs.RAST.CDS.1654 | -
3-hydroxyacyl-[acyl-carrier-protein] dehydratase (n-C16:0) | R-3-hydroxypalmitoyl-[acyl-carrier protein] → H2O + trans-Hexadec-2-enoyl-[acyl-carrier protein] | cytoplasm | 4.2.1.59 | - | -
enoyl-[acyl-carrier-protein] reductase (NADH) (n-C16:0) | H+ + NADH + trans-Hexadec-2-enoyl-[acyl-carrier protein] → NAD+ + Palmitoyl-ACP (n-C16:0ACP) | cytoplasm | 1.3.1.9 | - | -
3-oxoacyl-[acyl-carrier-protein] synthase (n-C18:0) | H+ + Malonyl-[acyl-carrier protein] + Palmitoyl-ACP (n-C16:0ACP) → 3-Oxooctadecanoyl-[acyl-carrier protein] + acyl carrier protein + CO2 | cytoplasm | 2.3.1.41 | ERR2221226.contigs.RAST.CDS.251 and ERR2221226.contigs.RAST.CDS.256 | -
3-oxoacyl-[acyl-carrier-protein] reductase (n-C18:0) | 3-Oxooctadecanoyl-[acyl-carrier protein] + H+ + NADPH ⇌ (R)-3-Hydroxyoctadecanoyl-[acyl-carrier protein] + NADP+ | cytoplasm | 1.1.1.100 | ERR2221226.contigs.RAST.CDS.14 or ERR2221226.contigs.RAST.CDS.255 or ERR2221226.contigs.RAST.CDS.1054 or ERR2221226.contigs.RAST.CDS.1662 or ERR2221226.contigs.RAST.CDS.1654 | -
3-hydroxyacyl-[acyl-carrier-protein] dehydratase (n-C18:0) | (R)-3-Hydroxyoctadecanoyl-[acyl-carrier protein] → H2O + trans-octadec-2-enoyl-[acyl-carrier protein] | cytoplasm | 4.2.1.59 | - | -
enoyl-[acyl-carrier-protein] reductase (NADH) (n-C18:0) | H+ + NADH + trans-octadec-2-enoyl-[acyl-carrier protein] → NAD+ + Octadecanoyl-ACP (n-C18:0ACP) | cytoplasm | 1.3.1.9 | - | -
Hexadecanoyl-[acyl-carrier protein]:malonyl-CoA  C-acyltransferase | NAD+ + Palmitoyl-ACP (n-C16:0ACP) ⇌ H+ + cis-hexadec-9-enoyl-[acyl-carrier protein] (n-C16:1) + NADH | cytoplasm | - | - | -
r2514c | ⇌ L-Carnitine + Hexadecenoate (n-C16:1) | cytoplasm | - | - | -
Fatty-Acid- Coenzyme A Ligase (Hexadecenoate) | ATP + CoA + Hexadecenoate (n-C16:1) ⇌ AMP + Hexadecenoyl-CoA (n-C16:1CoA) + Diphosphate | cytoplasm | - | ERR2221226.contigs.RAST.CDS.521 | -

Subsystem: Fatty acid synthesis